Planktothrix_rubescens_NIVA-CYA_407_net_KBase_model (jackmeersman/ComputationalBiologyResearch): Histidine metabolism
Organism: Planktothrix rubescens
15 reactions and 16 genes.
The model file names no subsystems; reactions are grouped by the subsystem or pathway that their identifiers have in BiGG, VMH, KEGG or MetaCyc, so a group may be only a fragment of its pathway.

- 2-Oxoglutarate + L-histidinol-phosphate <-> L-Glutamate + imidazole acetol-phosphate in the cytosol_0. 5-Amino-2-oxopentanoate:2-oxoglutarate aminotransferase (EC 2.6.1.9), encoded by kb|g.208432.CDS.454.
- L-Glutamate + Formamide -> H2O + N-Formimino-L-glutamate in the cytosol_0. N-Formimino-L-glutamate formiminohydrolase (EC 3.5.3.8), encoded by kb|g.208432.CDS.2661.
- L-Glutamate + 5-Formiminotetrahydrofolate <-> Tetrahydrofolate + N-Formimino-L-glutamate in the cytosol_0. 5-Formiminotetrahydrofolate:L-glutamate N-formiminotransferase (EC 2.1.2.5), encoded by kb|g.208432.CDS.4896.
- ATP + PRPP -> PPi + H+ + Phosphoribosyl-ATP in the cytosol_0. 1 5 phospho D ribosyl ATP diphosphate phospho alpha D ribosyl transferase (EC 2.4.2.17), encoded by ((kb|g.208432.CDS.4196)) or ((kb|g.208432.CDS.4681)).
- H2O + Phosphoribosyl-ATP -> PPi + 2 H+ + Phosphoribosyl-AMP in the cytosol_0. Phosphoribosyl-ATP pyrophosphohydrolase (EC 3.6.1.31), encoded by (kb|g.208432.CDS.3730 or kb|g.208432.CDS.2627) and (kb|g.208432.CDS.3730 or kb|g.208432.CDS.2627).
- H2O + Phosphoribosyl-AMP <-> phosphoribosylformiminoaicar-phosphate in the cytosol_0. 1-(5-phospho-D-ribosyl)-AMP 1,6-hydrolase (EC 3.5.4.19), encoded by (kb|g.208432.CDS.3730 or kb|g.208432.CDS.2627) and (kb|g.208432.CDS.3730 or kb|g.208432.CDS.2627).
- H+ + phosphoribosylformiminoaicar-phosphate <-> phosphoribulosylformimino-AICAR-phosphate in the cytosol_0. N 5 Phospho D ribosylformimino 5 amino 1 5 phospho D ribosyl 4 imidazolecarboxamide ketol isomerase (EC 5.3.1.16), encoded by kb|g.208432.CDS.2290.
- L-Glutamine + phosphoribulosylformimino-AICAR-phosphate -> L-Glutamate + 2 H+ + D-erythro-imidazol-glycerol-phosphate + AICAR in the cytosol_0. Imidazole-glycerol-3-phosphate synthase (EC 2.4.2.-, 4.1.3.-, 4.3.2.10), encoded by (kb|g.208432.CDS.3819) and (kb|g.208432.CDS.4905).
- D-erythro-imidazol-glycerol-phosphate -> H2O + imidazole acetol-phosphate in the cytosol_0. D-erythro-1-(Imidazol-4-yl)glycerol 3-phosphate hydro-lyase (EC 4.2.1.19), encoded by kb|g.208432.CDS.352.
- H2O + L-histidinol-phosphate -> Phosphate + L-Histidinol in the cytosol_0. L-Histidinol-phosphate phosphohydrolase (EC 3.1.3.15), encoded by kb|g.208432.CDS.3828.
- NAD + L-Histidinol <-> NADH + H+ + L-Histidinal in the cytosol_0. L-Histidinol:NAD+ oxidoreductase (EC 1.1.1.23), encoded by ((kb|g.208432.CDS.492)) or ((kb|g.208432.CDS.492)).
- H2O + NAD + L-Histidinal -> NADH + 2 H+ + L-Histidine in the cytosol_0. L-Histidinal:NAD+ oxidoreductase (EC 1.1.1.23), encoded by ((kb|g.208432.CDS.492)) or ((kb|g.208432.CDS.492)).
- H+ + L-Histidine <-> CO2 + Histamine in the cytosol_0. L histidine carboxy lyase histamine forming (EC 4.1.1.22, 4.1.1.28), encoded by kb|g.208432.CDS.1889.
- H2O + NAD + Imidazole acetaldehyde -> NADH + 2 H+ + 4-Imidazoleacetate in the cytosol_0. Imidazole acetaldehyde:NAD+ oxidoreductase (EC 1.2.1.3), encoded by kb|g.208432.CDS.3657.
- H+ + 4-Imidazolone-5-propanoate <-> H2O + Urocanate in the cytosol_0. 4,5-Dihydro-4-oxo-5-imidazolepropanoate hydro-lyase (EC 4.2.1.49), encoded by kb|g.208432.CDS.3916.